Organism: Ophiostoma piceae UAMH 11346. Proteins placed by automatic annotation (unreviewed entries).

Sub-pathway: L-leucine from 3-methyl-2-oxobutanoate
Step 2 of 4: 3-isopropylmalate dehydratase (EC 4.2.1.33). Genes: F503_05024 (S3C8U7)
  (2R,3S)-3-isopropylmalate = (2S)-2-isopropylmalate [RHEA:32287]
Step 3 of 4: 3-isopropylmalate dehydrogenase (EC 1.1.1.85). Genes: F503_07297 (S3CC18), F503_08366 (S3CY67)
  (2R,3S)-3-isopropylmalate + NAD(+) = 4-methyl-2-oxopentanoate + CO2 + NADH [RHEA:32271]

Pathway: L-leucine biosynthesis (amino-acid biosynthesis) in Ophiostoma piceae UAMH 11346.
